# Flagellar assembly - Blastococcus sp. PRF04-17
KEGG pathway blap02040
Organism: Blastococcus sp. PRF04-17 (Prokaryotes > Bacteria > Actinomycetota > Blastococcus)
The steps and any description are KEGG's general ones. This genome's genes are matched to them by orthology.
Class: Cellular Processes > Cell motility

Genes
  fliE (MVA48_11585): flagellar hook-basal body complex protein FliE [K02408]
  fliF (MVA48_11590): flagellar M-ring protein FliF [K02409]
  fliG (MVA48_03480): flagellar motor switch protein FliG [K02410]
  fliG (MVA48_11595): flagellar motor switch protein FliG [K02410]
  MVA48_11600: flagellar assembly protein FliH [K02411]
  MVA48_11605: FliI/YscN family ATPase [K02412; EC 7.4.2.8]
  MVA48_11610: flagellar export protein FliJ [K02413]
  MVA48_11620: flagellar hook-length control protein FliK [K02414]
  MVA48_11655: flagellar basal body-associated FliL family protein [K02415]
  fliN (MVA48_11670): flagellar motor switch protein FliN [K02417]
  MVA48_11675: flagellar biosynthetic protein FliO [K02418]
  fliP (MVA48_11680): flagellar type III secretion system pore protein FliP [K02419]
  fliQ (MVA48_11685): flagellar biosynthesis protein FliQ [K02420]
  fliR (MVA48_11690): flagellar biosynthetic protein FliR [K02421]
  flhA (MVA48_11700): flagellar biosynthesis protein FlhA [K02400]
  MVA48_11695: EscU/YscU/HrcU family type III secretion system export apparatus switch protein [K02401]
  MVA48_11575: flagellar basal body protein [K02387]
  flgC (MVA48_11580): flagellar basal body rod protein FlgC [K02388]
  MVA48_11625: flagellar hook capping protein [K02389]
  flgK (MVA48_11530): flagellar hook-associated protein FlgK [K02396]
  flgL (MVA48_11525): flagellar hook-associated protein FlgL [K02397]
  fliD (MVA48_11560): flagellar filament capping protein FliD [K02407]
  fliS (MVA48_11565): flagellar export chaperone FliS [K02422]
  MVA48_11645: MotA/TolQ/ExbB proton channel family protein [K02556]
  MVA48_11650: flagellar motor protein MotB [K02557]
  MVA48_11540: sigma-70 family RNA polymerase sigma factor [K02405]
  whiG (MVA48_21860): RNA polymerase sigma factor WhiG [K02405]
